MapMan bin: DNA damage response > photoreactivation > 6-4-type photolyase (UVR3)
Species: Malus domestica
Database: MapMan bin assignment (PLAZA 5.0)
Identifier: 14.9.1
Parent bin: DNA damage response > photoreactivation

Genes assigned to this bin (1):
- MD17G1203600
